Organism: Brenneria roseae subsp. americana. Proteins placed by automatic annotation (unreviewed entries).

Sub-pathway: D-fructose 6-phosphate from N-acetylneuraminate
Step 5 of 5: glucosamine-6-phosphate deaminase (EC 3.5.99.6). Genes: nagB (B4923_07370, A0A2U1TWK4)
  alpha-D-glucosamine 6-phosphate + H2O = beta-D-fructose 6-phosphate + NH4(+) [RHEA:12172]

Pathway: N-acetylneuraminate degradation (amino-sugar metabolism) in Brenneria roseae subsp. americana.
